9685 (GEMsforTrophicLevels): Androgen metabolism
Organism: Felis catus
22 reactions and 17 genes.

- H+ + NADPH + O2 + pregnenolone => 17alpha-hydroxypregnenolone + H2O + NADP+ in the endoplasmic reticulum. HMR_1945 (EC 1.14.99.9), encoded by ENSFCAG00000001254.
- 17alpha-hydroxypregnenolone + NADPH + O2 <=> acetate + dehydroepiandrosterone + H2O + NADP+ in the endoplasmic reticulum. HMR_1960 (EC 1.14.99.-), encoded by ENSFCAG00000001254 or ENSFCAG00000006221. PMID 7578007, 10049998.
- 4-androstene-3,17-dione + H+ + NADPH => NADP+ + testosterone in the cytosol. HMR_1973 (EC 1.1.1.62, 1.1.1.64), encoded by ENSFCAG00000000899 or ENSFCAG00000002732 or ENSFCAG00000004989 or ENSFCAG00000006986 or ENSFCAG00000011663 or ENSFCAG00000022122 or ENSFCAG00000025287 or ENSFCAG00000030181. PMID 2197970, 8547185, 8075637, 9536209, 10049998.
- H+ + NADPH + testosterone => 5-alpha-dihydrotestosterone + NADP+ in the cytosol. 3-Oxo-5Alpha-Steroid 4-Dehydrogenase (NADP+) (EC 1.3.1.22), encoded by ENSFCAG00000015601 or ENSFCAG00000028749 or ENSFCAG00000043462. PMID 2339109, 1944596, 9208814, 17986282, 9536209.
- 5-alpha-dihydrotestosterone + H+ + sulfate <=> 5alpha-dihydrotestosterone-sulfate + H2O in the cytosol. HMR_2025 (EC 3.1.6.2), encoded by ENSFCAG00000024019. PMID 11886493.
- 4-androstene-3,17-dione + H+ + NADPH => NADP+ + testosterone in the endoplasmic reticulum. HMR_1974 (EC 1.1.1.62, 1.1.1.64), encoded by ENSFCAG00000000899 or ENSFCAG00000002732 or ENSFCAG00000004989 or ENSFCAG00000006986 or ENSFCAG00000011663 or ENSFCAG00000022122 or ENSFCAG00000025287 or ENSFCAG00000030181. PMID 10049998.
- H+ + NADPH + testosterone => 5-alpha-dihydrotestosterone + NADP+ in the endoplasmic reticulum. HMR_1977 (EC 1.3.1.22), encoded by ENSFCAG00000015601 or ENSFCAG00000028749 or ENSFCAG00000043462. PMID 2339109, 1944596, 9208814, 17986282, 9536209.
- 5-alpha-dihydrotestosterone + H+ + sulfate <=> H2O + 5alpha-dihydrotestosterone-sulfate in the endoplasmic reticulum. Steryl-Sulfatase (EC 3.1.6.2), encoded by ENSFCAG00000024019. PMID 11886493.
- 4-androstene-3,17-dione + H+ + NADPH <=> 5alpha-androstane-3,17-dione + NADP+ in the cytosol. Delta4-3-Oxosteroid 5Beta-Reductase (EC 1.3.1.3, 1.3.99.6), encoded by ENSFCAG00000006510.
- 4-androstene-3,17-dione + H+ + NADPH <=> 5alpha-androstane-3,17-dione + NADP+ in the endoplasmic reticulum. HMR_2015 (EC 1.3.1.22), encoded by ENSFCAG00000015601 or ENSFCAG00000028749 or ENSFCAG00000043462.
- androsterone sulfate + H2O <=> androsterone + H+ + sulfate in the cytosol. HMR_2020 (EC 3.1.6.2), encoded by ENSFCAG00000024019. PMID 2969800.
- H+ + sulfate + 5-alpha-dihydrotestosterone <=> H2O + 5alpha-dihydrotestosterone-sulfate in the lysosome. Steryl-Sulfatase (EC 3.1.6.2), encoded by ENSFCAG00000024019. PMID 11886493.
- H+ + sulfate + androsterone <=> H2O + androsterone sulfate in the lysosome. Steryl-Sulfatase (EC 3.1.6.2), encoded by ENSFCAG00000024019. PMID 2969800.
- androsterone + H+ + sulfate <=> H2O + androsterone sulfate in the endoplasmic reticulum. Steryl-Sulfatase (EC 3.1.6.2), encoded by ENSFCAG00000024019. PMID 2969800.
- H+ + NADPH + O2 + pregnenolone => 17alpha-hydroxypregnenolone + H2O + NADP+ in the cytosol. Steroid 17Alpha-Monooxygenase (EC 1.14.99.9), encoded by ENSFCAG00000001254. PMID 10406467.
- 17alpha-hydroxypregnenolone + 2 H+ + 2 NADPH + O2 => acetaldehyde + dehydroepiandrosterone + 2 H2O + 2 NADP+ in the cytosol. 17Alpha-Hydroxypregnenolone Acetaldehyde-Lyase (EC 4.1.2.30), encoded by ENSFCAG00000001254. PMID 10406467, 9536209.
- dehydroepiandrosterone + PAPS => dehydroepiandrosterone sulfate + H+ + PAP in the cytosol. HMR_1969 (EC 2.8.2.4), encoded by ENSFCAG00000019300. PMID 7589785, 10049998.
- 17alpha-hydroxypregnenolone + NADPH + O2 => acetate + dehydroepiandrosterone + H2O + NADP+ in the cytosol. HMR_1959 (EC 1.14.99.-), encoded by ENSFCAG00000001254 or ENSFCAG00000006221. PMID 7578007, 10049998.
- 17alpha-hydroxypregnenolone + PAPS => 17alpha-hydroxypregnenolone sulfate + H+ + PAP in the cytosol. Alcohol Sulfotransferase (EC 2.8.2.2), encoded by ENSFCAG00000014459. PMID 1606923, 10049998.
- 17alpha-hydroxypregnenolone sulfate + H2O => 17alpha-hydroxypregnenolone + H+ + sulfate in the cytosol. HMR_1963 (EC 3.1.6.2), encoded by ENSFCAG00000024019. PMID 1606923, 10049998.
- PAPS + pregnenolone => H+ + PAP + pregnenolone sulfate in the cytosol. HMR_1952 (EC 2.8.2.2), encoded by ENSFCAG00000014459.
- H2O + pregnenolone sulfate => H+ + pregnenolone + sulfate in the cytosol. HMR_1953 (EC 3.1.6.2), encoded by ENSFCAG00000024019. PMID 10049998, 1606923.

Genes: ENSFCAG00000001254, ENSFCAG00000014459, ENSFCAG00000024019, ENSFCAG00000006221, ENSFCAG00000019300, ENSFCAG00000000899, ENSFCAG00000002732, ENSFCAG00000004989, ENSFCAG00000006986, ENSFCAG00000011663, ENSFCAG00000022122, ENSFCAG00000025287, ENSFCAG00000030181, ENSFCAG00000015601, ENSFCAG00000028749, ENSFCAG00000043462, ENSFCAG00000006510